FMN biosynthesis in Eubacterium coprostanoligenes

Class: Cofactor biosynthesis. Proteins placed by automatic annotation (unreviewed entries).

Sub-pathway: FMN from riboflavin (ATP route)
Step 1 of 1: riboflavin kinase (EC 2.7.1.26); FAD synthase (EC 2.7.7.2). Genes: SAMN02745114_01618 (A0A1T4NJI1)
  riboflavin + ATP = FMN + ADP + H(+) [RHEA:14357]
  FMN + ATP + H(+) = FAD + diphosphate [RHEA:17237]
